EMBL GEMs Kitasatospora mediocidica KCTC 9733: TCA cycle
Organism: Kitasatospora mediocidica KCTC 9733
3 reactions and 4 genes.
The model file names no subsystems; reactions are grouped by the subsystem or pathway that their identifiers have in BiGG, VMH, KEGG or MetaCyc, so a group may be only a fragment of its pathway.

reaction | equation | compartment | EC | gene rule | PMID
OOR3r: 2-oxoglutarate synthase (rev) | 2-Oxoglutarate + CoA + H+ + Oxidized ferredoxin => CO2 + Succinyl-CoA + Reduced ferredoxin | cytosol | 1.2.7.3 | - | -
PC: Pyruvate carboxylase | ATP + Bicarbonate + Pyruvate => ADP + H+ + Oxaloacetate + Phosphate | cytosol | 6.4.1.1 | WP_035794607.1 or WP_051967084.1 | -
PDHcr: Pyruvate dehydrogenase (dihydrolipoamide dehydrogenase) reversible | NAD+ + Dihydrolipoamide => H+ + NADH + Lipoamide | cytosol | 1.8.1.4 | WP_035801043.1 and WP_083975644.1 | -